Phytohormone action > signalling peptides > NCRP (non-cysteine-rich-peptide) category > GLV/RGF/CLEL-peptide activity > RGF-precursor polypeptide
Solanum tuberosum, MapMan bin assignment (PLAZA 5.0)

Identifier: 11.10.1.8.1
Parent bin: Phytohormone action > signalling peptides > NCRP (non-cysteine-rich-peptide) category > GLV/RGF/CLEL-peptide activity

Genes assigned to this bin (5):
- LOC102586868 (uncharacterized LOC102586868)
- PGSC0003DMG400001471
- PGSC0003DMG400004801
- PGSC0003DMG400019660
- PGSC0003DMG400024522
